Organism: Planotetraspora kaengkrachanensis. Proteins placed by automatic annotation (unreviewed entries).

Sub-pathway: betaine aldehyde from choline (cytochrome c reductase route)
Step 1 of 1: choline dehydrogenase (EC 1.1.99.1). Genes: betA_1 (Pka01_11460, A0A8J3PR33)
  choline + A = betaine aldehyde + AH2 [RHEA:17433]

Pathway: betaine biosynthesis via choline pathway (amine and polyamine biosynthesis) in Planotetraspora kaengkrachanensis.
